EMBL GEMs Erythrobacter longus DSM 6997: Arginine and proline metabolism
Organism: Erythrobacter longus DSM 6997
35 reactions and 25 genes.
The model file names no subsystems; reactions are grouped by the subsystem or pathway that their identifiers have in BiGG, VMH, KEGG or MetaCyc, so a group may be only a fragment of its pathway.

- N2-Acetyl-L-ornithine + H2O -> Acetate + Ornithine in the cytosol. Acetylornithine deacetylase (EC 3.5.1.16), encoded by WP_034959578.1.
- Carbamoyl phosphate + Ornithine <-> L-Citrulline + H+ + Phosphate in the cytosol. Ornithine carbamoyltransferase (EC 2.1.3.3), encoded by WP_034962377.1.
- L-Aspartate + ATP + L-Citrulline -> AMP + N(omega)-(L-Arginino)succinate + H+ + Diphosphate in the cytosol. Argininosuccinate synthase (EC 6.3.4.5), encoded by WP_034958907.1.
- N(omega)-(L-Arginino)succinate <-> L-Arginine + Fumarate in the cytosol. Argininosuccinate lyase (EC 4.3.2.1), encoded by WP_034959505.1.
- L-Arginine + Succinyl-CoA -> CoA + H+ + N2-Succinyl-L-arginine in the cytosol. Arginine succinyltransferase (EC 2.3.1.109), encoded by WP_034958358.1.
- 2 H+ + 2 H2O + N2-Succinyl-L-arginine -> CO2 + 2 Ammonium + N2-Succinyl-L-ornithine in the cytosol. Succinylarginine dihydrolase (EC 3.5.3.23), encoded by WP_034962379.1 or WP_081853214.1.
- 2-Oxoglutarate + N2-Succinyl-L-ornithine -> L-Glutamate + N2-Succinyl-L-glutamate 5-semialdehyde in the cytosol. Succinylornithine transaminase (EC 2.6.1.81), encoded by WP_034962379.1 or WP_081853214.1.
- Acetyl-CoA + L-Glutamate -> N-Acetyl-L-glutamate + CoA + H+ in the cytosol. N-acetylglutamate synthase (EC 2.3.1.1), encoded by WP_034957516.1.
- N-Acetyl-L-glutamate + ATP -> N-Acetyl-L-glutamyl 5-phosphate + ADP in the cytosol. Acetylglutamate kinase (EC 2.7.2.8), encoded by WP_034961456.1.
- N-Acetyl-L-glutamate 5-semialdehyde + NADP+ + Phosphate <-> N-Acetyl-L-glutamyl 5-phosphate + H+ + NADPH in the cytosol. N-acetyl-g-glutamyl-phosphate reductase (EC 1.2.1.38), encoded by WP_034959830.1.
- N2-Acetyl-L-ornithine + 2-Oxoglutarate <-> N-Acetyl-L-glutamate 5-semialdehyde + L-Glutamate in the cytosol. Acetylornithine transaminase (EC 2.6.1.11), encoded by WP_034962379.1.
- N-Acetyl-L-glutamate 5-semialdehyde + H2O -> Acetate + L-Glutamate 5-semialdehyde in the cytosol. N-acetylornithine deacetylase, encoded by WP_034959578.1.
- L-Glutamate 5-semialdehyde -> 1-Pyrroline-5-carboxylate + H+ + H2O in the cytosol. L-glutamate 5-semialdehyde dehydratase (spontaneous), spontaneous (no gene).
- 1-Pyrroline-5-carboxylate + 2 H2O + NAD+ -> L-Glutamate + H+ + NADH in the cytosol. 1-pyrroline-5-carboxylate dehydrogenase (EC 1.5.1.12), encoded by WP_034961434.1.
- ATP + L-Glutamate -> ADP + L-Glutamate 5-phosphate in the cytosol. Glutamate 5-kinase (EC 2.7.2.11), encoded by WP_034960161.1.
- L-Glutamate 5-phosphate + H+ + NADPH -> L-Glutamate 5-semialdehyde + NADP+ + Phosphate in the cytosol. Glutamate-5-semialdehyde dehydrogenase (EC 1.2.1.41), encoded by WP_034960630.1.
- 1-Pyrroline-5-carboxylate + 2 H+ + NADPH -> NADP+ + L-Proline in the cytosol. Pyrroline-5-carboxylate reductase (EC 1.5.1.2), encoded by WP_034959861.1.
- FAD + L-Proline -> 1-Pyrroline-5-carboxylate + FADH2 + H+ in the cytosol. Proline dehydrogenase (EC 1.5.99.8), encoded by WP_034961434.1.
- 1-Pyrroline-5-carboxylate + 2 H+ + NADH -> NAD+ + L-Proline in the cytosol. Pyrroline-5-carboxylate reductase(nadh) (EC 1.5.99.8), encoded by WP_034959861.1.
- H2O + NAD+ + N2-Succinyl-L-glutamate 5-semialdehyde -> 2 H+ + NADH + N2-Succinyl-L-glutamate in the cytosol. Succinylglutamic semialdehyde dehydrogenase (EC 1.2.1.71), encoded by WP_034959248.1.
- H2O + N2-Succinyl-L-glutamate -> L-Glutamate + Succinate in the cytosol. Succinylglutamate desuccinylase (EC 3.5.1.96), no gene assigned.
- H+ + Ornithine -> CO2 + Putrescine in the cytosol. Ornithine Decarboxylase (EC 4.1.1.17), encoded by WP_034957410.1.
- 2-Oxoglutarate + Putrescine -> 4-Aminobutanal + L-Glutamate in the cytosol. Putrescine Transaminase (EC 2.6.1.82), no gene assigned.
- 4-Aminobutanal + H2O + NAD+ -> 4-Aminobutanoate + 2 H+ + NADH in the cytosol. Aminobutyraldehyde dehydrogenase (EC 1.2.1.3), encoded by WP_034961422.1.
- S-Adenosylmethioninamine + Putrescine -> 5-Methylthioadenosine + H+ + Spermidine in the cytosol. Spermidine synthase (EC 2.5.1.16), no gene assigned.
- 5-Methylthioadenosine + Phosphate -> Adenine + 5-Methylthio-5-deoxy-D-ribose 1-phosphate in the cytosol. 5  methylthioadenosine phosphorylase (EC 2.4.2.28), encoded by WP_034961427.1.
- 5-Methylthio-5-deoxy-D-ribose 1-phosphate <-> 5-Methylthio-5-deoxy-D-ribulose 1-phosphate in the cytosol. 5-methylthioribose-1-phosphate isomerase (EC 5.3.1.23), encoded by WP_034960038.1.
- 5-Methylthio-5-deoxy-D-ribulose 1-phosphate -> H2O + 2,3-diketo-5-methylthio-1-phosphopentane in the cytosol. 5-Methylthio-5-deoxy-D-ribulose 1-phosphate dehydratase (EC 4.2.1.109), no gene assigned.
- 3 H2O + 2 NAD+ + 2,3-diketo-5-methylthio-1-phosphopentane -> Formate + 4 H+ + 2 NADH + Phosphate + 2-keto-4-methylthiobutyrate in the cytosol. 2,3-diketo-5-methylthio-1-phosphopentane degradation reaction, no gene assigned.
- 2-Oxoglutarate + Ornithine -> L-Glutamate + L-Glutamate 5-semialdehyde in the cytosol. Ornithine transaminase (EC 2.6.1.13), encoded by WP_034962379.1.
- S-Adenosyl-L-methionine + H+ -> S-Adenosylmethioninamine + CO2 in the cytosol. Adenosylmethionine decarboxylase (EC 4.1.1.50), no gene assigned.
- H2O + L-Prolinylglycine -> Glycine + L-Proline in the cytosol. Aminopeptidase (pro-gly), encoded by WP_034958344.1 or WP_034959832.1 or WP_034960738.1.
- 2 ATP + L-Glutamine + H2O + Bicarbonate -> 2 ADP + Carbamoyl phosphate + L-Glutamate + 2 H+ + Phosphate in the cytosol. Carbamoyl-phosphate synthase (glutamine-hydrolysing) (EC 6.3.5.5), encoded by WP_034957622.1 or WP_034957626.1 or (WP_034957622.1 and WP_034957626.1).
- H2O + NAD+ + Succinic semialdehyde -> 2 H+ + NADH + Succinate in the cytosol. Succinate-semialdehyde dehydrogenase (NAD) (EC 1.2.1.24), encoded by WP_034961422.1.
- H2O + NADP+ + Succinic semialdehyde -> 2 H+ + NADPH + Succinate in the cytosol. Succinate-semialdehyde dehydrogenase (NADP) (EC 1.2.1.79), encoded by WP_034961422.1 or WP_081853217.1.

Genes: WP_034961422.1, WP_034961456.1, WP_034957516.1, WP_034959578.1, WP_034962379.1, WP_034959830.1, WP_034958344.1, WP_034959832.1, WP_034960738.1, WP_034959505.1, WP_034958907.1, WP_034958358.1, WP_034957622.1, WP_034957626.1, WP_034960630.1, WP_034960161.1, WP_034961427.1, WP_034960038.1, WP_034962377.1, WP_034957410.1, WP_034961434.1, WP_034959861.1, WP_081853214.1, WP_034959248.1, WP_081853217.1